Polypeptide chain elongation in Heyndrickxia ginsengihumi

Class: Protein biosynthesis. Proteins placed by automatic annotation (unreviewed entries).

Other members. Genes: efp (G4D61_08795, A0A0A6VEG9)
